Organism: Candidatus Bartonella washoeensis Sb944nv. Proteins placed by automatic annotation (unreviewed entries).

Sub-pathway: (R)-lactate from methylglyoxal
Step 2 of 2: hydroxyacylglutathione hydrolase (EC 3.1.2.6). Genes: gloB (MCQ_00767, J0Q2F6)
  an S-(2-hydroxyacyl)glutathione + H2O = a 2-hydroxy carboxylate + glutathione + H(+) [RHEA:21864]

Pathway: methylglyoxal degradation (secondary metabolite metabolism) in Candidatus Bartonella washoeensis Sb944nv.
